EMBL GEMs Psychroserpens damuponensis JCM 17632: Cofactor and Prosthetic Group Biosynthesis
Organism: Psychroserpens damuponensis JCM 17632
101 reactions and 87 genes.
The model file names no subsystems; reactions are grouped by the subsystem or pathway that their identifiers have in BiGG, VMH, KEGG or MetaCyc, so a group may be only a fragment of its pathway.

reaction | equation | compartment | EC | gene rule | PMID
4-aminobenzoate synthase | 4-amino-4-deoxychorismate => 4-Aminobenzoate + H+ + Pyruvate | cytosol | 4.1.3.38 | WP_040279947.1 or WP_040281016.1 | -
Dihydropteroate synthase | 4-Aminobenzoate + 6-hydroxymethyl-dihydropterin pyrophosphate => Dihydropteroate + Diphosphate | cytosol | 2.5.1.15 | WP_052467169.1 | -
Dihydrofolate synthase | ATP + Dihydropteroate + L-Glutamate => ADP + 7,8-Dihydrofolate + H+ + Phosphate | cytosol | 6.3.2.17 | WP_040282288.1 or WP_052467169.1 | -
Dihydrofolate reductase | 7,8-Dihydrofolate + H+ + Nicotinamide adenine dinucleotide phosphate - reduced <=> Nicotinamide adenine dinucleotide phosphate + 5,6,7,8-Tetrahydrofolate | cytosol | 1.5.1.3 | WP_040281262.1 | -
1-deoxy-D-xylulose 5-phosphate synthase | Glyceraldehyde 3-phosphate + H+ + Pyruvate => CO2 + 1-deoxy-D-xylulose 5-phosphate | cytosol | 2.2.1.7 | WP_040279389.1 | -
Pyridoxine 5'-phosphate synthase | 1-deoxy-D-xylulose 5-phosphate + Nicotinamide adenine dinucleotide + O-Phospho-4-hydroxy-L-threonine => CO2 + H+ + 2 H2O + Nicotinamide adenine dinucleotide - reduced + Pyridoxine 5'-phosphate + Phosphate | cytosol | - | WP_040279533.1 or (WP_040279533.1 and WP_040281288.1) | -
Pyridoxine 5'-phosphate oxidase | O2 + Pyridoxine 5'-phosphate => Hydrogen peroxide + Pyridoxal 5'-phosphate | cytosol | 1.4.3.5 | WP_040278007.1 or WP_040278629.1 | -
D-alanine transaminase | D-Alanine + Pyridoxal 5'-phosphate => Pyridoxamine 5'-phosphate + Pyruvate | cytosol | - | WP_040280011.1 | -
Hypothetical enyme | H2O + Pyridoxamine 5'-phosphate => Phosphate + Pyridoxamine | cytosol | 3.1.3.74 | - | -
Pyridoxamine 5'-phosphate oxidase | H2O + O2 + Pyridoxamine 5'-phosphate => Hydrogen peroxide + Ammonium + Pyridoxal 5'-phosphate | cytosol | 1.4.3.5 | WP_040278007.1 or WP_040278629.1 | -
Alanine transaminase | L-Alanine + Pyridoxal 5'-phosphate => Pyridoxamine 5'-phosphate + Pyruvate | cytosol | - | WP_040280011.1 | -
Aspartate 1-decarboxylase | L-Aspartate + H+ => Beta-Alanine + CO2 | cytosol | 4.1.1.15 | WP_040280546.1 or WP_040281348.1 | -
Pantothenate synthase | Beta-Alanine + ATP + (R)-Pantoate => AMP + H+ + (R)-Pantothenate + Diphosphate | cytosol | 6.3.2.1 | WP_040280548.1 | -
Pantothenate kinase | ATP + (R)-Pantothenate => D-4'-Phosphopantothenate + ADP + H+ | cytosol | 2.7.1.33 | WP_040279089.1 or WP_040281483.1 | -
Phosphopantothenate-cysteine ligase | D-4'-Phosphopantothenate + CTP + L-Cysteine => N-((R)-4-Phosphopantothenoyl)-L-cysteine + CMP + H+ + Diphosphate | cytosol | 6.3.2.5 | WP_040279974.1 | -
Phosphopantothenoylcysteine decarboxylase | N-((R)-4-Phosphopantothenoyl)-L-cysteine + H+ => CO2 + Pantetheine 4'-phosphate | cytosol | 4.1.1.36 | WP_040279974.1 | -
Pantetheine-phosphate adenylyltransferase | ATP + H+ + Pantetheine 4'-phosphate => Dephospho-CoA + Diphosphate | cytosol | 2.7.7.3 | WP_040280788.1 | -
Dephospho-CoA kinase | ATP + Dephospho-CoA => ADP + Coenzyme A + H+ | cytosol | 2.7.1.24 | WP_040279984.1 | -
Biotin synthase (ala-L producing) | L-Cysteine + Dethiobiotin => L-Alanine + Biotin + 2 H+ | cytosol | - | WP_040280573.1 | -
Biotin synthase | Dethiobiotin + 2 Sulfur <=> Biotin + Hydrogen sulfide | cytosol | 2.8.1.6 | - | -
Biotin synthase | S-Adenosyl-L-methionine + Dethiobiotin + Sulfur => Biotin + 5'-Deoxyadenosine + H+ + L-Methionine | cytosol | 2.8.1.6 | WP_040280573.1 | -
5'-deoxyadenosine nuclosidase | 5'-Deoxyadenosine + H2O => 5'-deoxyribose + Adenine | cytosol | - | - | -
3,4-Dihydroxy-2-butanone-4-phosphate synthase | D-Ribulose 5-phosphate => 3,4-dihydroxy-2-butanone 4-phosphate + Formate + H+ | cytosol | 4.1.99.12 | WP_040280935.1 | -
Riboflavin synthase | 4-(1-D-Ribitylamino)-5-aminouracil + 3,4-dihydroxy-2-butanone 4-phosphate => 6,7-Dimethyl-8-(1-D-ribityl)lumazine + 2 H2O + Phosphate | cytosol | 2.5.1.78 | WP_040279065.1 or WP_040279534.1 or (WP_040279065.1 and WP_040279534.1) | -
Riboflavin synthase | 2 6,7-Dimethyl-8-(1-D-ribityl)lumazine => 4-(1-D-Ribitylamino)-5-aminouracil + Riboflavin | cytosol | 2.5.1.9 | WP_040279065.1 or (WP_040279065.1 and WP_040279534.1) | -
Riboflavin kinase | ATP + Riboflavin => ADP + FMN + H+ | cytosol | 2.7.1.26 | WP_040279343.1 or WP_040282780.1 | -
FMN adenylyltransferase | ATP + FMN + H+ => Flavin adenine dinucleotide oxidized + Diphosphate | cytosol | 2.7.7.2 | WP_040279343.1 | -
FMN reductase | FMN + H+ + Nicotinamide adenine dinucleotide - reduced => Reduced FMN + Nicotinamide adenine dinucleotide | cytosol | 1.5.1.42 | WP_040281602.1 | -
Erythrose 4-phosphate dehydrogenase | D-Erythrose 4-phosphate + H2O + Nicotinamide adenine dinucleotide <=> 4-Phospho-D-erythronate + 2 H+ + Nicotinamide adenine dinucleotide - reduced | cytosol | 1.2.1.72 | WP_040278371.1 or WP_040281799.1 | -
Erythronate 4-phosphate (4per) dehydrogenase | 4-Phospho-D-erythronate + Nicotinamide adenine dinucleotide <=> H+ + Nicotinamide adenine dinucleotide - reduced + 2-Oxo-3-hydroxy-4-phosphobutanoate | cytosol | 1.1.1.290 | WP_040279336.1 | -
O-Phospho-4-hydroxy-L-threonine:2-oxoglutarate aminotransferase | L-Glutamate + 2-Oxo-3-hydroxy-4-phosphobutanoate <=> 2-Oxoglutarate + O-Phospho-4-hydroxy-L-threonine | cytosol | 2.6.1.52 | - | -
4-Hydroxy-L-threonine synthase | H2O + O-Phospho-4-hydroxy-L-threonine => 4-Hydroxy-L-threonine + Phosphate | cytosol | 4.2.3.1 | WP_040278012.1 | -
4-Hydroxy-L-threonine kinase | 4-Hydroxy-L-threonine + ATP => ADP + H+ + O-Phospho-4-hydroxy-L-threonine | cytosol | 2.7.1 | WP_040278011.1 | -
GDP diphosphokinase | ATP + GDP => AMP + H+ + Guanosine 3',5'-bis(diphosphate) | cytosol | 2.7.6.5 | WP_040279038.1 | -
Guanosine-3',5'-bis(diphosphate) 3'-diphosphatase | H2O + Guanosine 3',5'-bis(diphosphate) => GDP + Diphosphate | cytosol | 3.1.7.2 | WP_040279038.1 or WP_040279860.1 | -
Glutathione oxidoreductase | Oxidized glutathione + H+ + Nicotinamide adenine dinucleotide phosphate - reduced <=> 2 Reduced glutathione + Nicotinamide adenine dinucleotide phosphate | cytosol | 1.8.1.7 | WP_040279512.1 | -
GTP cyclohydrolase I | GTP + H2O => 2-Amino-4-hydroxy-6-(erythro-1,2,3-trihydroxypropyl)dihydropteridine triphosphate + Formate + H+ | cytosol | 3.5.4.16 | WP_040278577.1 or WP_040278652.1 | -
Dihydroneopterin triphosphate pyrophosphatase | 2-Amino-4-hydroxy-6-(erythro-1,2,3-trihydroxypropyl)dihydropteridine triphosphate + H2O => Dihydroneopterin monophosphate + H+ + Diphosphate | cytosol | 3.6.1.67 | WP_040278113.1 or WP_040278345.1 or WP_040281013.1 | -
Dihydroneopterin monophosphate dephosphorylase | Dihydroneopterin monophosphate + H2O => Dihydroneopterin + Phosphate | cytosol | 3.6.1.- | WP_040278113.1 or WP_040278345.1 or WP_040281013.1 | -
Dihydroneopterin aldolase reversible | Dihydroneopterin <=> 6-hydroxymethyl dihydropterin + Glycolaldehyde | cytosol | 4.1.2.25 | WP_040279581.1 or WP_040280021.1 | -
6-hydroxymethyl-dihydropterin pyrophosphokinase | 6-hydroxymethyl dihydropterin + ATP => 6-hydroxymethyl-dihydropterin pyrophosphate + AMP + H+ | cytosol | 2.7.6.3 | - | -
GTP cyclohydrolase II (25drapp) | GTP + 3 H2O => 2,5-Diamino-6-(ribosylamino)-4-(3H)-pyrimidinone 5'-phosphate + Formate + 2 H+ + Diphosphate | cytosol | 3.5.4.25 | WP_040280935.1 | -
Diaminohydroxyphosphoribosylaminopryrimidine deaminase (25drapp) | 2,5-Diamino-6-(ribosylamino)-4-(3H)-pyrimidinone 5'-phosphate + H+ + H2O => 5-Amino-6-(5'-phosphoribosylamino)uracil + Ammonium | cytosol | 3.5.4.26 | WP_040279957.1 | -
5-amino-6-(5-phosphoribosylamino)uracil reductase | 5-Amino-6-(5'-phosphoribosylamino)uracil + H+ + Nicotinamide adenine dinucleotide phosphate - reduced => 5-Amino-6-(5'-phosphoribitylamino)uracil + Nicotinamide adenine dinucleotide phosphate | cytosol | 1.1.1.193 | WP_040279957.1 or (WP_040279065.1 and WP_040279534.1) | -
Pyrimidine phosphatase | 5-Amino-6-(5'-phosphoribitylamino)uracil + H2O => 4-(1-D-Ribitylamino)-5-aminouracil + Phosphate | cytosol | 3.1.3.- | WP_040279065.1 and WP_040279534.1 | -
GTP diphosphokinase | ATP + GTP => AMP + Guanosine 3'-diphosphate 5'-triphosphate + H+ | cytosol | 2.7.6.5 | WP_040279038.1 | -
Guanosine 3'-diphosphate 5'-triphosphate 3'-diphosphatase | Guanosine 3'-diphosphate 5'-triphosphate + H2O => GTP + Diphosphate | cytosol | 3.1.7.2 | WP_040279038.1 or WP_040279860.1 | -
Isochorismate synthase | Chorismate <=> Isochorismate | cytosol | 5.4.4.2 | WP_040278446.1 | -
Isochorismatase | H2O + Isochorismate => 2,3-Dihydro-2,3-dihydroxybenzoate + Pyruvate | cytosol | 3.3.2.1 | - | -
2,3-dihydro-2,3-dihydroxybenzoate dehydrogenase | 2,3-Dihydro-2,3-dihydroxybenzoate + Nicotinamide adenine dinucleotide <=> 2,3-Dihydroxybenzoate + H+ + Nicotinamide adenine dinucleotide - reduced | cytosol | 1.3.1.28 | WP_040280035.1 | -
2,3-dihydroxybenzoate adenylate synthase | 2,3-Dihydroxybenzoate + ATP + H+ => (2,3-Dihydroxybenzoyl)adenylate + Diphosphate | cytosol | 2.7.7.58 | - | -
Enterochelin synthase | 3 (2,3-Dihydroxybenzoyl)adenylate + 3 L-seryl-AMP => 6 AMP + Enterochelin + 6 H+ | cytosol | - | - | -
Isopentenyl-diphosphate D-isomerase | Isopentenyl diphosphate <=> Dimethylallyl diphosphate | cytosol | 5.3.3.2 | WP_040278950.1 or WP_040282078.1 | -
Dimethylallyltranstransferase | Dimethylallyl diphosphate + Isopentenyl diphosphate => Geranyl diphosphate + Diphosphate | cytosol | 2.5.1.1 | WP_040279313.1 or WP_040281201.1 | -
Geranyltranstransferase | Geranyl diphosphate + Isopentenyl diphosphate => Farnesyl diphosphate + Diphosphate | cytosol | 2.5.1.10 | WP_040279313.1 or WP_040281201.1 | -
Octaprenyl pyrophosphate synthase | Farnesyl diphosphate + 5 Isopentenyl diphosphate => All-trans-Octaprenyl diphosphate + 5 Diphosphate | cytosol | 2.5.1.90 | WP_040281201.1 | -
1,4-dihydroxy-2-naphthoate octaprenyltransferase | 1,4-Dihydroxy-2-naphthoate + All-trans-Octaprenyl diphosphate => 2-Demethylmenaquinone 8 + CO2 + H+ + Diphosphate | cytosol | - | WP_040278458.1 | -
S-adenosylmethione:2-demethylmenaquinone methyltransferase | 2-Demethylmenaquinone 8 + S-Adenosyl-L-methionine => S-Adenosyl-L-homocysteine + H+ + Menaquinone 8 | cytosol | - | WP_040278416.1 | -
L-aspartate oxidase | L-Aspartate + Menaquinone 8 => H+ + Iminoaspartate + Menaquinol 8 | cytosol | - | - | -
Quinolinate synthase | Dihydroxyacetone phosphate + Iminoaspartate => 2 H2O + Phosphate + Quinolinate | cytosol | 2.5.1.72 | - | -
Nicotinate-nucleotide diphosphorylase (carboxylating) | 2 H+ + 5-Phospho-alpha-D-ribose 1-diphosphate + Quinolinate => CO2 + Nicotinate D-ribonucleotide + Diphosphate | cytosol | 2.4.2.19 | WP_040282356.1 | -
1,4-dihydroxy-2-naphthoate octaprenyltransferase | 1,4-Dihydroxy-2-naphthoate + H+ + All-trans-Octaprenyl diphosphate => 2-Demethylmenaquinol 8 + CO2 + Diphosphate | cytosol | 2.5.1.74 | WP_040278458.1 | -
S-adenosylmethione:2-demthylmenaquinole methyltransferase (menaquinone 8) | 2-Demethylmenaquinol 8 + S-Adenosyl-L-methionine => S-Adenosyl-L-homocysteine + H+ + Menaquinol 8 | cytosol | 2.1.1.163 | WP_040278416.1 or WP_040281514.1 | -
Undecaprenyl diphosphate synthase | Farnesyl diphosphate + 8 Isopentenyl diphosphate => 8 Diphosphate + Undecaprenyl diphosphate | cytosol | 2.5.1, 2.5.1.31, 2.5.1. | WP_040281292.1 | -
Lipoyl(octanoyl) transferase | H+ + Octanoyl-ACP (n-C8:0ACP) => Acyl carrier protein + Octanoate (protein bound) | cytosol | - | WP_040281151.1 | -
Lipoate synthase | [4Fe-4S] iron-sulfur cluster + 2 S-Adenosyl-L-methionine + H+ + Nicotinamide adenine dinucleotide + Octanoate (protein bound) => [2Fe-2S] iron-sulfur cluster + 2 5'-Deoxyadenosine + 2 Fe2+ + Lipoate (protein bound) + 2 L-Methionine + Nicotinamide adenine dinucleotide - reduced | cytosol | - | WP_040278370.1 | -
Biotin synthase | [2Fe-2S] iron-sulfur cluster + S-Adenosyl-L-methionine + Dethiobiotin => [2Fe-1S] desulfurated iron-sulfur cluster + Biotin + 5'-Deoxyadenosine + H+ + L-Methionine | cytosol | - | WP_040280573.1 | -
ISC [2Fe-2S] regeneration | [2Fe-1S] desulfurated iron-sulfur cluster + IscS with bound sulfur + IscU scaffold protein => 4 H+ + IscS sulfur acceptor protein + IscU with bound [2Fe-2S] cluster | cytosol | - | - | -
ISC Cysteine desulfuration | L-Cysteine + IscS sulfur acceptor protein => L-Alanine + IscS with bound sulfur | cytosol | - | WP_040282037.1 | -
ISC [2Fe-2S] Transfer | 4 H+ + IscU with bound [2Fe-2S] cluster => [2Fe-2S] iron-sulfur cluster + IscU scaffold protein | cytosol | - | - | -
SUF [2Fe-2S] regeneration | [2Fe-1S] desulfurated iron-sulfur cluster + ATP + H2O + SufBCD scaffold complex + SufSE with bound sulfur => ADP + 5 H+ + Phosphate + SufBCD with bound [2Fe-2S] cluster + SufSE sulfur acceptor complex | cytosol | - | WP_040279431.1 and WP_040279434.1 and WP_040279441.1 and WP_040279444.1 and WP_040279677.1 | -
SUF [2Fe-2S] Synthesis II | ATP + Flavin adenine dinucleotide reduced + 2 Fe2+ + H2O + SufBCD with bound [2Fe-2S] cluster + 2 SufSE with bound sulfur => ADP + Flavin adenine dinucleotide oxidized + 7 H+ + Phosphate + SufBCD with two bound [2Fe-2S] clusters + 2 SufSE sulfur acceptor complex | cytosol | - | - | -
SUF [4Fe-4S] Reduction | Flavin adenine dinucleotide reduced + 2 H+ + SufBCD with two bound [2Fe-2S] clusters => Flavin adenine dinucleotide oxidized + SufBCD with bound [4Fe-4S] cluster | cytosol | - | WP_040279441.1 and WP_040279444.1 and WP_040279677.1 | -
SUF [4Fe-4S] Transfer | 4 H+ + SufBCD with bound [4Fe-4S] cluster => [4Fe-4S] iron-sulfur cluster + SufBCD scaffold complex | cytosol | - | - | -
SUF Cysteine desulfuration | L-Cysteine + SufSE sulfur acceptor complex => L-Alanine + SufSE with bound sulfur | cytosol | - | WP_040279431.1 and WP_040279434.1 | -
Ferrochelatase | Fe2+ + Protoporphyrin => 2 H+ + Protoheme | cytosol | 4.99.1.1 | WP_040280655.1 | -
Sirohydrochlorin ferrochelatase | Fe2+ + Sirohydrochlorin => 3 H+ + Siroheme | cytosol | 4.99.1.4 | WP_040281226.1 or WP_040281227.1 | -
3-methyl-2-oxobutanoate hydroxymethyltransferase | 3-Methyl-2-oxobutanoate + H2O + 5,10-Methylenetetrahydrofolate => 2-Dehydropantoate + 5,6,7,8-Tetrahydrofolate | cytosol | 2.1.2.11 | WP_040280095.1 | -
2-dehydropantoate 2-reductase | 2-Dehydropantoate + H+ + Nicotinamide adenine dinucleotide phosphate - reduced => Nicotinamide adenine dinucleotide phosphate + (R)-Pantoate | cytosol | 1.1.1.169 | WP_040280177.1 | -
NAD diphosphatase | H2O + Nicotinamide adenine dinucleotide => AMP + 2 H+ + NMN | cytosol | 3.6.1.9 | WP_040279964.1 | -
Nicotinamide-nucleotide adenylyltransferase | ATP + H+ + NMN => Nicotinamide adenine dinucleotide + Diphosphate | cytosol | 2.7.7.18 | WP_040280485.1 or WP_040280592.1 | -
NAD kinase | ATP + Nicotinamide adenine dinucleotide => ADP + H+ + Nicotinamide adenine dinucleotide phosphate | cytosol | 2.7.1.23 | WP_040281290.1 | -
NAD synthase (nh3) | ATP + Deamino-NAD+ + Ammonium => AMP + H+ + Nicotinamide adenine dinucleotide + Diphosphate | cytosol | 6.3.1.5 | WP_040280249.1 or WP_040281195.1 | -
Nicotinamidase | H2O + Nicotinamide => Nicotinate + Ammonium | cytosol | 3.5.1.19 | - | -
Naphthoate synthase | O-Succinylbenzoyl-CoA => Coenzyme A + 1,4-Dihydroxy-2-naphthoate | cytosol | 4.1.3.36 | WP_040278455.1 | -
Pyridoxal kinase | ATP + Pyridoxal => ADP + H+ + Pyridoxal 5'-phosphate | cytosol | 2.7.1.35 | - | -
(L-seryl)adenylate synthase | ATP + H+ + L-Serine <=> Diphosphate + L-seryl-AMP | cytosol | - | WP_040281915.1 | -
Thiamine kinase | ATP + Thiamin => ADP + H+ + Thiamin monophosphate | cytosol | 2.7.1.89 | - | -
Thiamine-phosphate kinase | ATP + Thiamin monophosphate => ADP + Thiamine diphosphate | cytosol | 2.7.4.16 | WP_040279448.1 | -
Coproporphyrinogen oxidase (O2 required) | Coproporphyrinogen III + 2 H+ + O2 => 2 CO2 + 2 H2O + Protoporphyrinogen IX | cytosol | 1.3.3.3 | WP_040280372.1 or WP_040280739.1 | -
Protoporphyrinogen oxidase (aerobic) | 1.5 O2 + Protoporphyrinogen IX => 3 H2O + Protoporphyrin | cytosol | 1.3.3.4 | WP_040279960.1 or WP_040280653.1 or WP_040280918.1 | -
Oxygen Independent coproporphyrinogen-III oxidase | 2 S-Adenosyl-L-methionine + Coproporphyrinogen III => 2 CO2 + 2 5'-Deoxyadenosine + 2 L-Methionine + Protoporphyrinogen IX | cytosol | 1.3.99.22 | WP_040278131.1 | -
Glutamate-1-semialdehyde aminotransferase | L-Glutamate 1-semialdehyde <=> 5-Amino-4-oxopentanoate | cytosol | 5.4.3.8 | WP_040281161.1 | -
Porphobilinogen synthase | 2 5-Amino-4-oxopentanoate => H+ + 2 H2O + Porphobilinogen | cytosol | 4.2.1.24 | WP_040280669.1 | -
Hydroxymethylbilane synthase | H2O + 4 Porphobilinogen => Hydroxymethylbilane + 4 Ammonium | cytosol | 4.3.1.8 | WP_040280663.1 | -
Uroporphyrinogen-III synthase | Hydroxymethylbilane => H2O + Uroporphyrinogen III | cytosol | 4.2.1.75 | WP_040281227.1 | -
Uroporphyrinogen methyltransferase | 2 S-Adenosyl-L-methionine + Uroporphyrinogen III => 2 S-Adenosyl-L-homocysteine + Dihydrosirohydrochlorin + H+ | cytosol | 2.1.1.107 | WP_040281226.1 or WP_040281227.1 | -
Sirohydrochlorin dehydrogenase (NAD) | Dihydrosirohydrochlorin + Nicotinamide adenine dinucleotide => H+ + Nicotinamide adenine dinucleotide - reduced + Sirohydrochlorin | cytosol | 1.3.1.76 | WP_040281226.1 or WP_040281227.1 | -
Uroporphyrinogen decarboxylase (uroporphyrinogen III) | 4 H+ + Uroporphyrinogen III => 4 CO2 + Coproporphyrinogen III | cytosol | 4.1.1.37 | WP_040280738.1 | -
Glutamyl-tRNA reductase | L-Glutamyl-tRNA(Glu) + H+ + Nicotinamide adenine dinucleotide phosphate - reduced => L-Glutamate 1-semialdehyde + Nicotinamide adenine dinucleotide phosphate + TRNA (Glu) | cytosol | 1.2.1.70 | WP_040280661.1 | -
Glutamyl-tRNA synthetase | ATP + L-Glutamate + TRNA (Glu) => AMP + L-Glutamyl-tRNA(Glu) + Diphosphate | cytosol | 6.1.1.24 | WP_040279588.1 | -

Genes: WP_040278011.1, WP_040278012.1, WP_040279947.1, WP_040281016.1, WP_040280011.1, WP_040278416.1, WP_040281514.1, WP_040279957.1, WP_040279065.1, WP_040279534.1, WP_040280546.1, WP_040281348.1, WP_040280573.1, WP_040280372.1, WP_040280739.1, WP_040278131.1, WP_040280935.1, WP_040280035.1, WP_040281262.1, WP_040282288.1, WP_052467169.1, WP_040278458.1, WP_040279581.1, WP_040280021.1, WP_040279313.1, WP_040281201.1, WP_040278113.1, WP_040278345.1, WP_040281013.1, WP_040279984.1, WP_040280177.1, WP_040279389.1, WP_040278371.1, WP_040281799.1, WP_040280655.1, WP_040279343.1, WP_040281602.1, WP_040281161.1, WP_040279038.1, WP_040279860.1, WP_040280661.1, WP_040279588.1, WP_040279512.1, WP_040278577.1, WP_040278652.1, WP_040280663.1, WP_040278446.1, WP_040282037.1, WP_040278950.1, WP_040282078.1, WP_040281151.1, WP_040278370.1, WP_040280095.1, WP_040279964.1, WP_040281290.1, WP_040280249.1, WP_040281195.1, WP_040280485.1, WP_040280592.1, WP_040282356.1, WP_040278455.1, WP_040280548.1, WP_040278007.1, WP_040278629.1, WP_040279533.1, WP_040281288.1, WP_040279336.1, WP_040279089.1, WP_040281483.1, WP_040280669.1, WP_040279974.1, WP_040279960.1, WP_040280653.1, WP_040280918.1, WP_040280788.1, WP_040282780.1, WP_040279431.1, WP_040279434.1, WP_040279441.1, WP_040279444.1, WP_040279677.1, WP_040281915.1, WP_040281226.1, WP_040281227.1, WP_040279448.1, WP_040281292.1, WP_040280738.1